Leukocyte-intrinsic Hippo pathway functions
Organism: Bos taurus. WikiPathways WP4542.
This pathway was inferred from Homo sapiens pathway WP4542.gpml (WP4542_r138771) with a 98.0% conversion rate.
Classified as: cancer; T cell; leukocyte; Hippo signaling pathway; immune response pathway

The Hippo signaling pathway can regulate T lymphocyte proliferation and survival, giving rise to implications for cancer and immunology.

Solid lines: direct interactions
Dotted lines: indirect (or not fully delineated) mechanisms

Interactions (the order is not curated; it follows the arrows of the diagram):
1. (MST1, STK3, RASSF5, RAC1, KNSTRN, FYB1, ITGAL) -> ITGAL [leukocyte] (dashed line)
2. ITGAL [intracellular vesicle] -> ITGAL [leukocyte] (dashed line)
3. (MST1 {P}, STK3 {P}, SAV1 {P}) -> ITGAL [leukocyte] (dashed line)
4. (MST1 {P}, STK3 {P}, SAV1 {P}) -> (MOB1A {P}, NDRG1 {P}, STK38L {P}) (dashed line)
5. (MST1 {P}, STK3 {P}, SAV1 {P}) -> (LATS1 {P}, LATS2 {P}, MOB1A {P})
6. (MOB1A {P}, NDRG1 {P}, STK38L {P}) -> (FERMT3, ITGAL) (dashed line)
7. (LATS1 {P}, LATS2 {P}, MOB1A {P}) -> ITGAL [leukocyte] (dashed line)
8. (LATS1 {P}, LATS2 {P}, MOB1A {P}) -| (YAP1 {P}, YWHAQ {P}, WWTR1 {P})
9. (YAP1 {P}, YWHAQ {P}, WWTR1 {P}) -> (YAP1, WWTR1, TEAD1, TEAD2, TEAD3, TEAD4) (dashed line)
10. (YAP1, WWTR1, TEAD1, TEAD2, TEAD3, TEAD4) -> Immune-related genes [nucleus]
11. (YAP1, WWTR1, TEAD1, TEAD2, TEAD3, TEAD4) -| PRDM1 [nucleus] (dashed line)
12. FOXP3 [nucleus] -> T.reg Phenotype [nucleus]

Also drawn, without a connecting line: RAB13 [intracellular vesicle]; MST1 [intracellular vesicle]; STK3 [intracellular vesicle]; FERMT3 [leukocyte]; ITGAL [leukocyte]

Genes and proteins (35): YAP1, YWHAQ, WWTR1, LATS1, LATS2, MOB1A, MST1, STK3, SAV1, NDRG1, STK38L, FOXO6, FOXO4, FOXO1, FOXO3, FOXP3, TEAD1, RASSF5, RAC1, FERMT3, KNSTRN, FYB1, RAB13, PRDM1, RAP1A, RHOA, CCR7, CD19, MIR21, LPL, MAPK14, ITGAL, TEAD2, TEAD3, TEAD4

Linked pathways: Lymphocyte motility, migration, thymic egress
Diagram labels: Intracellular vesicle; Leukocyte; Nucleus
References:
- Taha Z et al. (2018) The Hippo Pathway: Immunity and Cancer. Cancers (Basel). PMID 29597279